Pathway: Glyoxylate and dicarboxylate metabolism - Vagococcus coleopterorum
KEGG pathway vah00630
Organism: Vagococcus coleopterorum (Prokaryotes > Bacteria > Bacilli > Vagococcus)
Derived from the reference map by orthology, which does not show that the pathway is active here.
Only part of this genome's gene assignments is listed here.
Class: Metabolism > Carbohydrate metabolism

## Reactions
  Acetyl-CoA => Acetoacetyl-CoA. 2 Acetyl-CoA <=> CoA + Acetoacetyl-CoA (R00238, EC 2.3.1.9). Catalysed by acetyl-CoA C-acetyltransferase: G7081_00910.
  Glycine => L-Serine. 5,10-Methylenetetrahydrofolate + Glycine + H2O <=> Tetrahydrofolate + L-Serine (R00945, EC 2.1.2.1). Catalysed by glycine hydroxymethyltransferase: G7081_04005.
  Glycine => Ammonia. Glycine + Tetrahydrofolate + NAD+ <=> 5,10-Methylenetetrahydrofolate + Ammonia + CO2 + NADH + H+ (R01221, EC 1.4.1.27). Catalysed by dihydrolipoyl dehydrogenase: lpdA (G7081_07465); glycine cleavage system H protein: G7081_04035.
  L-Glutamate => L-Glutamine. ATP + L-Glutamate + Ammonia <=> ADP + Orthophosphate + L-Glutamine (R00253, EC 6.3.1.2). Catalysed by glutamine synthetase: glnA (G7081_07360).
